Clusters of the STRING functional association network
Organism: Streptomyces lincolnensis

Mixed, incl. CNNM, transmembrane domain, and Mismatch base pair DNA N-glycosylase activity: ANS63667.1, ANS63668.1, ANS63669.1, ANS63670.1, ANS63671.1, ANS63672.1, ANS63674.1
Mixed, incl. Zinc chaperone CobW-like, C-terminal, and ABC transporter, TroCD-like: ANS63262.1, ANS63263.1, ANS63264.1, ANS63265.1, ANS63266.1, ANS63267.1, ANS63268.1, ANS63269.1, ANS64000.1, ANS64001.1, ANS64002.1, ANS64003.1, ANS64004.1, ANS64146.1, ANS65116.1, ANS65117.1, ANS65118.1, glyQS, ANS65120.1, ANS65121.1, ANS65122.1, ANS65123.1, ANS66956.1, ANS66957.1, ANS66962.1, ANS67604.1, ANS67605.1, ANS68470.1, ANS68471.1, ANS68472.1, ANS68541.1, ANS69622.1
Mixed, incl. ABC transporter, TroCD-like, and Zinc-uptake complex component A periplasmic: ANS63262.1, ANS63263.1, ANS63264.1, ANS63265.1, ANS63266.1, ANS63267.1, ANS63268.1, ANS63269.1, ANS64000.1, ANS64001.1, ANS64002.1, ANS64003.1, ANS64004.1, ANS64146.1, ANS65116.1, ANS65117.1, ANS65118.1, glyQS, ANS65120.1, ANS65121.1, ANS65122.1, ANS65123.1, ANS68541.1, ANS69622.1
Mixed, incl. ABC 3 transport family, and Zinc-uptake complex component A periplasmic: ANS63265.1, ANS63266.1, ANS63267.1, ANS63268.1, ANS63269.1, ANS64000.1, ANS64001.1, ANS64002.1, ANS64003.1, ANS64004.1, ANS64146.1, ANS69622.1
Mixed, incl. Adhesin B, and ABC 3 transport family: ANS64000.1, ANS64001.1, ANS64002.1, ANS64003.1, ANS64004.1
Mixed, incl. ABC 3 transport family, and Zinc-uptake complex component A periplasmic: ANS63265.1, ANS63266.1, ANS63267.1, ANS63268.1, ANS63269.1
Mixed, incl. Adhesin B, and ABC transporter, TroCD-like: ANS65116.1, ANS65117.1, ANS65118.1, glyQS, ANS65120.1, ANS65121.1, ANS65122.1, ANS65123.1
Mixed, incl. Zinc chaperone CobW-like, C-terminal, and Protein of unknown function DUF6082: ANS66956.1, ANS66957.1, ANS66962.1, ANS68470.1, ANS68471.1, ANS68472.1
Mixed, incl. Transmembrane secretion effector, and Vesicle: ANS62379.1, ANS62380.1, lmrB, ANS63158.1, ANS63203.1, ANS64461.1, ANS64812.1, ANS64813.1, ANS64814.1, ANS64815.1, ANS64816.1, map, ANS64818.1, ANS65188.1, ANS65257.1, ANS65330.1, ANS65399.1, ANS65400.1, ANS65993.1, ANS65994.1, ANS66034.1, ANS66035.1, ANS66036.1, ANS66068.1, ANS66069.1, ANS66169.1, ANS66171.1, ANS66945.1, ANS67945.1, ANS68531.1, ANS68871.1, ANS68872.1, ANS68874.1, ANS68875.1, ANS68876.1, ANS69109.1, ANS69110.1, ANS69111.1, ANS70779.1
Mixed, incl. Transmembrane secretion effector, and Extracellular vesicle: ANS62379.1, ANS62380.1, lmrB, ANS63158.1, ANS63203.1, ANS64461.1, ANS65188.1, ANS65257.1, ANS65399.1, ANS65400.1, ANS66034.1, ANS66035.1, ANS66036.1, ANS66068.1, ANS66069.1, ANS66169.1, ANS66171.1, ANS66945.1, ANS67945.1, ANS68871.1, ANS68872.1, ANS68874.1, ANS68875.1, ANS68876.1, ANS70779.1
Mixed, incl. Transmembrane secretion effector, and Extracellular vesicle: ANS62379.1, ANS62380.1, lmrB, ANS63158.1, ANS63203.1, ANS64461.1, ANS65188.1, ANS65257.1, ANS65399.1, ANS65400.1, ANS66034.1, ANS66035.1, ANS66036.1, ANS66068.1, ANS66069.1, ANS66169.1, ANS66171.1, ANS66945.1, ANS67945.1, ANS70779.1
Transmembrane secretion effector, and Extracellular vesicle: ANS62379.1, ANS62380.1, lmrB, ANS63203.1, ANS64461.1, ANS65188.1, ANS65257.1, ANS66068.1, ANS66069.1, ANS66169.1, ANS66171.1, ANS66945.1, ANS67945.1, ANS70779.1
Transmembrane secretion effector, and Extracellular vesicle: lmrB, ANS63203.1, ANS64461.1, ANS65188.1, ANS65257.1, ANS66945.1, ANS67945.1, ANS70779.1
Mixed, incl. DNA polymerase alpha chain like domain, and Tetracyclin repressor-like, C-terminal domain (WHG): ANS68871.1, ANS68872.1, ANS68874.1, ANS68875.1, ANS68876.1
Mixed, incl. Neocarzinostatin-like, and Haem oxygenase-like, multi-helical: ANS64812.1, ANS64813.1, ANS64814.1, ANS64815.1, ANS64816.1, map, ANS64818.1, ANS65330.1, ANS65993.1, ANS65994.1, ANS68531.1, ANS69109.1, ANS69110.1, ANS69111.1
Mixed, incl. Haem oxygenase-like, multi-helical, and Protein initiator methionine removal: ANS64812.1, ANS64813.1, ANS64814.1, ANS64815.1, ANS64816.1, map, ANS64818.1, ANS65330.1
Neocarzinostatin-like, and SIS domain: ANS65993.1, ANS65994.1, ANS68531.1, ANS69109.1, ANS69110.1, ANS69111.1
Mostly uncharacterized, incl. Tetratricopeptide repeats, and Oxidoreductase activity, acting on the CH-NH group of donors, NAD or NADP as acceptor: ANS62394.1, ANS62395.1, ANS62397.1, ANS62452.1, ANS62453.1, ANS62454.1, ANS62455.1, ANS62576.1, ANS62577.1, ANS62858.1, ANS63244.1, ANS63245.1, ANS63449.1, ANS63450.1, ANS63579.1, ANS64553.1, ANS64921.1, ANS64922.1, ANS64923.1, ANS64924.1, ANS65089.1, ANS66101.1, ANS66102.1, ANS66104.1, ANS66105.1, ANS66681.1, ANS66682.1, ANS66705.1, ANS66706.1, ANS67870.1, ANS67871.1, ANS67872.1, ANS69477.1, ANS69478.1, ANS70405.1, ANS70406.1, ANS70480.1, ANS70773.1, ANS70774.1, ANS70775.1, vgb
Mostly uncharacterized, incl. Tetratricopeptide repeats, and Oxidoreductase activity, acting on the CH-NH group of donors, NAD or NADP as acceptor: ANS62394.1, ANS62395.1, ANS62397.1, ANS62452.1, ANS62453.1, ANS62454.1, ANS62455.1, ANS62576.1, ANS62577.1, ANS62858.1, ANS63244.1, ANS63245.1, ANS63579.1, ANS64553.1, ANS64921.1, ANS64922.1, ANS64923.1, ANS64924.1, ANS65089.1, ANS66681.1, ANS66682.1, ANS66705.1, ANS66706.1, ANS67870.1, ANS67871.1, ANS67872.1, ANS69477.1, ANS69478.1, ANS70405.1, ANS70406.1, ANS70480.1, ANS70773.1, ANS70774.1, ANS70775.1, vgb
Mostly uncharacterized, incl. Tetratricopeptide repeats, and Homing endonuclease: ANS62394.1, ANS62395.1, ANS62397.1, ANS62452.1, ANS62453.1, ANS62454.1, ANS62455.1, ANS62858.1, ANS63244.1, ANS63245.1, ANS64553.1, ANS65089.1, ANS66681.1, ANS66682.1, ANS66705.1, ANS66706.1, ANS67870.1, ANS67871.1, ANS67872.1, ANS69477.1, ANS69478.1, ANS70480.1, ANS70773.1, ANS70774.1, ANS70775.1, vgb
Mostly uncharacterized, incl. Tetratricopeptide repeats, and Putative adhesin: ANS62394.1, ANS62395.1, ANS62397.1, ANS62452.1, ANS62453.1, ANS62454.1, ANS62858.1, ANS65089.1, ANS66681.1, ANS66682.1, ANS66705.1, ANS66706.1, ANS67870.1, ANS67871.1, ANS67872.1, ANS69477.1, ANS69478.1, ANS70775.1
Mixed, incl. Tetratricopeptide repeats, and Putative adhesin: ANS62394.1, ANS62395.1, ANS62397.1, ANS62452.1, ANS62453.1, ANS62454.1, ANS62858.1, ANS66681.1, ANS66682.1, ANS66705.1, ANS66706.1, ANS70775.1
Mixed, incl. Putative adhesin, and MarR family: ANS62394.1, ANS62395.1, ANS62397.1, ANS62858.1, ANS66681.1, ANS66682.1, ANS70775.1
Tetratricopeptide repeats, and Methyltransferase domain: ANS62452.1, ANS62453.1, ANS62454.1, ANS66705.1, ANS66706.1
Mixed, incl. Tetracyclin repressor-like, C-terminal, group 31, and 3-hydroxyisobutyrate dehydrogenase-related: ANS65089.1, ANS67870.1, ANS67871.1, ANS67872.1, ANS69477.1, ANS69478.1
Penicillin binding, and D-alanyl-D-alanine carboxypeptidase: mltG, mltG-2, ANS65522.1, ANS65804.1, ANS65805.1, ANS65912.1, ANS66477.1, ANS66557.1, ANS66892.1, ANS66978.1, ANS67017.1, ANS67647.1, ANS69564.1
Mixed, incl. Tetracycline transcriptional regulator, TetR, and FAD binding: ANS62455.1, ANS63244.1, ANS63245.1, ANS70480.1, ANS70773.1, ANS70774.1
Mixed, incl. Lytic transglycosylase activity, and Flavin reductase like domain: ANS62576.1, ANS62577.1, ANS63579.1, ANS70405.1, ANS70406.1
YceG-like family, and Transglycosylase: mltG, mltG-2, ANS66477.1, ANS66892.1, ANS67017.1
Mixed, incl. HI0933-like protein, and Aminoglycoside/hydroxyurea antibiotic resistance kinase: ANS63449.1, ANS63450.1, ANS66101.1, ANS66102.1, ANS66104.1, ANS66105.1
Mixed, incl. mRNA catabolic process, and ABC transporter transmembrane region: ANS62496.1, ANS62497.1, ANS62498.1, ANS63562.1, ANS63563.1, ANS63564.1, ANS63565.1, ANS65896.1, ANS65897.1, ANS65898.1, ANS66848.1, ANS66851.1, ANS66852.1, ANS67949.1, ANS67950.1, ANS67951.1, ANS68284.1, ANS68285.1, ANS68286.1, ANS69080.1, ANS69081.1
Mixed, incl. mRNA catabolic process, and NUDIX domain: ANS63562.1, ANS63563.1, ANS63564.1, ANS63565.1, ANS67949.1, ANS67950.1, ANS67951.1, ANS68284.1, ANS68285.1, ANS68286.1, ANS69080.1, ANS69081.1
Mixed, incl. mRNA catabolic process, and NUDIX hydrolase: ANS67949.1, ANS67950.1, ANS67951.1, ANS68284.1, ANS68285.1, ANS68286.1
Mixed, incl. Helix-turn-helix domain, and ABC transporter transmembrane region: ANS65896.1, ANS65897.1, ANS65898.1, ANS66848.1, ANS66851.1, ANS66852.1
Mostly uncharacterized, incl. Phosphotransferase enzyme family, and Epoxide hydrolase: ANS62375.1, ANS62415.1, ANS62486.1, ANS62618.1, ANS62619.1, ANS62620.1, ANS62621.1, ANS62727.1, ANS62755.1, ANS62850.1, ANS62851.1, ANS62898.1, ANS63145.1, ANS63146.1, ANS63343.1, ANS64761.1, ANS64762.1, ANS64763.1, ANS64797.1, ANS64798.1, ANS65148.1, ANS65149.1, ANS65393.1, ANS66152.1, ANS66153.1, ANS66154.1, ANS66610.1, ANS66612.1, ANS66613.1, ANS66614.1, ANS66637.1, ANS66639.1, ANS67309.1, ANS67310.1, ANS67311.1, acpS, ANS67633.1, ANS67676.1, ANS68519.1, ANS68834.1, ANS68837.1, ANS69885.1, ANS69886.1, ANS69887.1, ANS69891.1, ANS69892.1, ANS70065.1, ANS70066.1, ANS70360.1, ANS70386.1, ANS70476.1, ANS70668.1, ANS70706.1, ANS70740.1, ANS70782.1, ANS70783.1
Mostly uncharacterized, incl. Phosphotransferase enzyme family, and Peroxiredoxin, AhpC-type: ANS62618.1, ANS62619.1, ANS62620.1, ANS62621.1, ANS62898.1, ANS63343.1, ANS64761.1, ANS64762.1, ANS64763.1, ANS65148.1, ANS65149.1, ANS65393.1, ANS66152.1, ANS66153.1, ANS66154.1, ANS66637.1, ANS66639.1, ANS68519.1, ANS68834.1, ANS68837.1, ANS69885.1, ANS69886.1, ANS69887.1, ANS69891.1, ANS69892.1, ANS70065.1, ANS70066.1, ANS70360.1, ANS70782.1, ANS70783.1
Mostly uncharacterized, incl. Phosphotransferase enzyme family, and Aromatic acid exporter family member 1: ANS62898.1, ANS63343.1, ANS64761.1, ANS64762.1, ANS64763.1, ANS65148.1, ANS65149.1, ANS65393.1, ANS66152.1, ANS66153.1, ANS66154.1, ANS66637.1, ANS66639.1, ANS69885.1, ANS69886.1, ANS69887.1, ANS69891.1, ANS69892.1, ANS70360.1, ANS70782.1, ANS70783.1
Mostly uncharacterized, incl. Aromatic acid exporter family member 1, and Aliphatic acid kinase, short-chain, conserved site: ANS63343.1, ANS65393.1, ANS66152.1, ANS66153.1, ANS66154.1, ANS69885.1, ANS69886.1, ANS69887.1, ANS69891.1, ANS69892.1, ANS70360.1, ANS70782.1, ANS70783.1
Mixed, incl. Aliphatic acid kinase, short-chain, conserved site, and Carbon-nitrogen hydrolase: ANS63343.1, ANS65393.1, ANS70360.1, ANS70782.1, ANS70783.1
Mixed, incl. Aromatic acid exporter family member 1: ANS69885.1, ANS69886.1, ANS69887.1, ANS69891.1, ANS69892.1
